A KEGG organism pathway
Organism: Candidatus Tenderia electrophaga (Prokaryotes > Bacteria > other Gammaproteobacteria > Tenderia)
Derived from the reference map by orthology, which does not show that the pathway is active here.

Interactions and regulation (reference wiring, genes placed by orthology):
- Orthophosphate is linked to Tel_10580 [phoR] (relation type not given).
- Tel_10580 [phoR] activates Tel_10575 [phoB] by phosphorylation.
- Magnesium cation is linked to Tel_05200 [phoQ] (relation type not given).
- Tel_05200 [phoQ] activates Tel_05195 [phoP] by phosphorylation.
- Polymyxin B is linked to Tel_05200 [phoQ] (relation type not given).
- Copper is linked to Tel_03430 [cusS]/Tel_11905 [cusS] (relation type not given).
- Tel_03430 [cusS]/Tel_11905 [cusS] activates Tel_03435 [cusR]/Tel_11900 [cusR] by phosphorylation.
- Tel_03435 [cusR]/Tel_11900 [cusR] induces expression of Tel_03380 [cusC]/Tel_11635 [cusC], Tel_03385 [cusB]/Tel_11640 [cusB] and Tel_03390 [cusA]/Tel_11645 [cusA].
- glnD activates Tel_06940 [glnB]/Tel_11260 [glnB].
- Tel_06940 [glnB]/Tel_11260 [glnB] activates Tel_02420 [glnL].
- Tel_02420 [glnL] activates glnG by phosphorylation.
- glnG induces expression of glnA.
- Nitrogen is linked to Tel_02420 [glnL] and Tel_14910 [ntrY] (relation type not given).
- Tel_14910 [ntrY] activates Tel_14915 [ntrX] by phosphorylation.
- Tel_14915 [ntrX] induces expression of Tel_16170 [nifA].
- Tel_00750 [pilS] activates the complex of Tel_00745 [pilR] + Tel_00325 [rpoN] by phosphorylation.
- The complex of Tel_00745 [pilR] + Tel_00325 [rpoN] induces expression of Tel_00740 [pilA]/Tel_04640 [pilA]/Tel_09170 [pilA].
- Tel_04990 [glrK] activates the complex of Tel_05000 [glrR]/Tel_12160 [glrR] + Tel_00325 [rpoN] by phosphorylation.
- The complex of Tel_05680 [cheA]/Tel_05780 [cheA] + Tel_01330 [mcp] group (Tel_01330 [mcp], Tel_01460 [mcp], Tel_03175 [mcp], Tel_06755 [mcp], Tel_07465 [mcp], Tel_09560 [mcp], Tel_11960 [mcp], Tel_13965 [mcp], Tel_15890 [mcp]) + Tel_05685 [cheW]/Tel_05805 [cheW]/Tel_05810 [cheW] activates Tel_02005 [cheY] group (Tel_02005 [cheY], Tel_05675 [cheY], Tel_05770 [cheY], Tel_09510 [cheY]), Tel_05700 [cheB] group (Tel_05700 [cheB], Tel_05785 [cheB], Tel_10735 [cheBR], Tel_12750 [cheBR]) and Tel_03035 [cheV]/Tel_05420 [cheV] by phosphorylation.
- Tel_05700 [cheB] group inhibits Tel_01330 [mcp] group by demethylation.
- Tel_05425 [cheR] group (Tel_05425 [cheR], Tel_05690 [cheR], Tel_10735 [cheBR], Tel_12750 [cheBR]) activates Tel_01330 [mcp] group by methylation.
- The complex of Tel_05290 [wspA] + Tel_05295 [wspB]/Tel_05305 [wspD] + Tel_05310 [wspE] activates Tel_05320 [wspR] and Tel_05315 [wspF] by phosphorylation.
- Tel_05315 [wspF] inhibits Tel_05290 [wspA] by demethylation.
- Tel_05320 [wspR] is linked to 3',5'-Cyclic diGMP (relation type not given).
- Tel_05300 [wspC] activates Tel_05290 [wspA] by methylation.
- Tel_02375 [algZ] activates Tel_02370 [algR] by phosphorylation.
- Tel_05625 [flrA] induces expression of Tel_05630 [flrB].
- Tel_05630 [flrB] activates Tel_05635 [flrC] by phosphorylation.
- Tel_00325 [rpoN] induces expression of Tel_05630 [flrB].
- Tel_04445 [regB] activates Tel_04450 [regA] by phosphorylation.
- Tel_04450 [regA] induces expression of Tel_05190 [CYC]/Tel_12755 [CYC]/Tel_14260 [CYC], Tel_16170 [nifA], Tel_15060 [UQCRFS1], Tel_15070 [CYC1], Tel_00440 [ccoN]/Tel_07440 [ccoN]/Tel_08920 [ccoNO], Tel_00445 [ccoO]/Tel_07435 [ccoO]/Tel_08920 [ccoNO], Tel_07430 [ccoQ], Tel_07425 [ccoP]/Tel_16680 [ccoP], Tel_01550 [cydA] and Tel_01555 [cydB].
- Tel_05410 [flgM] inhibits Tel_05765 [fliA].

Genes:
- Tel_10580: PAS domain-containing sensor histidine kinase [K07636; EC 2.7.13.3]
- Tel_10575: two-component system response regulator [K07657]
- Tel_01305: ABC transporter substrate-binding protein [K02040]
- Tel_10585: phosphate-binding protein [K02040]
- Tel_10590: phosphate ABC transporter substrate-binding protein [K02040]
- Tel_05200: hypothetical protein [K07637; EC 2.7.13.3]
- Tel_05195: two-component system response regulator [K07660]
- Tel_15800: two-component system response regulator [K07659]
- Tel_07580: serine peptidase [K04771; EC 3.4.21.107]
- Tel_03430: hypothetical protein [K07644; EC 2.7.13.3]
- Tel_11905: hypothetical protein [K07644; EC 2.7.13.3]
- Tel_03435: two-component system response regulator [K07665]
- Tel_11900: two-component system response regulator [K07665]
- Tel_03380: hypothetical protein [K07796]
- Tel_11635: hypothetical protein [K07796]
- Tel_03385: hemolysin D [K07798]
- Tel_11640: hypothetical protein [K07798]
- Tel_03390: cation transporter [K07787]
- Tel_11645: cation transporter [K07787]
- Tel_11350: hypothetical protein [K02402]
- Tel_05580: hypothetical protein [K02406]
- Tel_05585: hypothetical protein [K02406]
- Tel_05590: hypothetical protein [K02406]
- Tel_05765: hypothetical protein [K02405]
- motC (Tel_05790): flagellar motor protein [K02556]
- Tel_15640: flagellar motor stator protein MotA [K02556]
- Tel_15745: chemotaxis protein MotA [K02556]
- dnaA (Tel_14400): chromosomal replication initiation protein [K02313]
- Tel_07470: hypothetical protein [K02490]
- Tel_02375: hypothetical protein [K08082; EC 2.7.13.3]
- Tel_02370: hypothetical protein [K08083]
- Tel_12880: carbon storage regulator [K03563]
- glnD (Tel_08015): bifunctional uridylyltransferase/uridylyl-removing protein [K00990; EC 2.7.7.59]
- Tel_06940: transcriptional regulator [K04751]
- Tel_11260: transcriptional regulator [K04751]
- Tel_02420: PAS domain-containing sensor histidine kinase [K07708; EC 2.7.13.3]
- glnG (Tel_02415): nitrogen regulation protein NR(I) [K07712]
- glnA (Tel_02425): glutamine synthetase [K01915; EC 6.3.1.2]
- Tel_14910: hypothetical protein [K13598; EC 2.7.13.3]
- Tel_14915: transcriptional regulator [K13599]
- Tel_16170: hypothetical protein [K02584]
- Tel_15660: acetyl-CoA acetyltransferase [K00626; EC 2.3.1.9]
- Tel_00750: hypothetical protein [K02668; EC 2.7.13.3]
- Tel_00745: two-component system response regulator [K02667]
- Tel_00325: RNA polymerase sigma-54 factor [K03092]
- Tel_00740: hypothetical protein [K02650]
- Tel_04640: hypothetical protein [K02650]
- Tel_09170: pilus assembly protein PilA [K02650]
- Tel_04990: hypothetical protein [K07711; EC 2.7.13.3]
- Tel_05000: response regulator GlrR [K07715]
- Tel_12160: hypothetical protein [K07715]
- Tel_08870: cytochrome B [K03620]
- Tel_05425: chemotaxis protein [K00575; EC 2.1.1.80]
- Tel_05690: chemotaxis protein CheR [K00575; EC 2.1.1.80]
- Tel_10735: chemotaxis protein CheB [K13924; EC 2.1.1.80, 3.1.1.61]
- Tel_12750: hypothetical protein [K13924; EC 2.1.1.80, 3.1.1.61]
- Tel_01330: hypothetical protein [K03406]
- Tel_01460: hypothetical protein [K03406]
- Tel_03175: hypothetical protein [K03406]
- Tel_06755: hypothetical protein [K03406]
- Tel_07465: hypothetical protein [K03406]
- Tel_09560: hypothetical protein [K03406]
- Tel_11960: hypothetical protein [K03406]
- Tel_13965: chemotaxis protein [K03406]
- Tel_15890: hypothetical protein [K03406]
- Tel_05685: chemotaxis protein CheW [K03408]
- Tel_05805: hypothetical protein [K03408]
- Tel_05810: chemotaxis protein CheW [K03408]
- Tel_05680: chemotaxis protein CheA [K03407; EC 2.7.13.3]
- Tel_05780: chemotaxis protein CheA [K03407; EC 2.7.13.3]
- Tel_02005: hypothetical protein [K03413]
- Tel_05675: Fis family transcriptional regulator [K03413]
- Tel_05770: histidine kinase [K03413]
- Tel_09510: two-component system response regulator [K03413]
- Tel_05700: chemotaxis response regulator protein-glutamate methylesterase [K03412; EC 3.1.1.61, 3.5.1.44]
- Tel_05785: chemotaxis response regulator protein-glutamate methylesterase [K03412; EC 3.1.1.61, 3.5.1.44]
- Tel_03035: hypothetical protein [K03415]
- Tel_05420: chemotaxis protein CheW [K03415]
- Tel_05300: hypothetical protein [K13486]
- Tel_05290: hypothetical protein [K13487]
- Tel_05295: hypothetical protein [K13488]
- Tel_05305: hypothetical protein [K13489]
- Tel_05310: chemotaxis protein CheA [K13490]
- Tel_05315: chemotaxis response regulator protein-glutamate methylesterase [K13491; EC 3.1.1.61]
- Tel_05320: diguanylate cyclase response regulator [K11444; EC 2.7.7.65]
- Tel_07780: C4-dicarboxylate ABC transporter [K11688]
- Tel_14815: ABC transporter substrate-binding protein [K11688]
- Tel_07775: C4-dicarboxylate ABC transporter permease [K11689]
- Tel_14800: C4-dicarboxylate ABC transporter permease [K11689]
- Tel_07770: C4-dicarboxylate ABC transporter [K11690]
- Tel_14805: C4-dicarboxylate ABC transporter [K11690]
- Tel_05625: AAA family ATPase [K10941]
- Tel_05630: hypothetical protein [K10942; EC 2.7.13.3]
- Tel_05635: Fis family transcriptional regulator [K10943]
- Tel_13785: hypothetical protein [K10914]
- Tel_16425: cyclic AMP receptor protein [K10914]
- Tel_04445: hypothetical protein [K15011; EC 2.7.13.3]
- Tel_04450: two-component system response regulator [K15012]
- Tel_15060: ubiquinol-cytochrome c reductase iron-sulfur subunit [K00411; EC 7.1.1.8]
- Tel_15070: hypothetical protein [K00413]
- Tel_05190: hypothetical protein [K08738]
- Tel_12755: hypothetical protein [K08738]
- Tel_14260: hypothetical protein [K08738]
- Tel_00440: cytochrome C oxidase [K00404; EC 7.1.1.9]
- Tel_07440: cytochrome oxidase [K00404; EC 7.1.1.9]
- Tel_00445: cytochrome oxidase [K00405]
- Tel_07435: cytochrome oxidase subunit II [K00405]
- Tel_08920: hypothetical protein [K15862; EC 7.1.1.9]
- Tel_07430: hypothetical protein [K00407]
- Tel_07425: cytochrome C oxidase subunit III [K00406]
- Tel_16680: cytochrome c class I [K00406]
- Tel_01550: cytochrome D ubiquinol oxidase subunit I [K00425; EC 7.1.1.7]
- Tel_01555: ubiquinol oxidase subunit II [K00426; EC 7.1.1.7]
- Tel_02960: hypothetical protein [K12340]
- Tel_16245: hypothetical protein [K12340]
- Tel_13715: sugar ABC transporter substrate-binding protein [K01991]
- Tel_09670: phosphotyrosine protein phosphatase [K25307; EC 3.1.3.48]
- Tel_13690: UDP-N-acetyl glucosamine 2-epimerase [K01791; EC 5.1.3.14]
- Tel_05410: hypothetical protein [K02398]

This pathway is Two-component system - Candidatus Tenderia electrophaga.
KEGG pathway tee02020
Class: Environmental Information Processing > Signal transduction

Two-component signal transduction systems enable bacteria to sense, respond, and adapt to changes in their environment or in their intracellular state. Each two-component system consists of a sensor protein-histidine kinase (HK) and a response regulator (RR). In the prototypical two-component pathway, the sensor HK phosphorylates its own conserved His residue in response to a signal(s) in the environment. Subsequently, the phosphoryl group of HK is transferred onto a specific Asp residue on the RR. The activated RR can then effect changes in cellular physiology, often by regulating gene expression. Two-component pathways thus often enable cells to sense and respond to stimuli by inducing changes in transcription.
